Adenosylcobalamin biosynthesis in Thermococcus piezophilus

Class: Cofactor biosynthesis. Proteins placed by automatic annotation (unreviewed entries).

Sub-pathway: adenosylcobalamin from cob(II)yrinate a,c-diamide
Step 7 of 7: adenosylcobinamide-GDP ribazoletransferase (EC 2.7.8.26). Genes: cobS (A7C91_09530, A0A172WJ58)
  alpha-ribazole 5'-phosphate + adenosylcob(III)inamide-GDP = adenosylcob(III)alamin 5'-phosphate + GMP + H(+) [RHEA:23560]
  alpha-ribazole + adenosylcob(III)inamide-GDP = adenosylcob(III)alamin + GMP + H(+) [RHEA:16049]

Not placed at a step:
Other members. Genes: cobQ (A7C91_09555, A0A172WIT8), cobD (A7C91_09505, A0A172WJA9)
